Organism: Solanum tuberosum
Source: MapMan bin assignment (Mercator4 v7, UniTato)

Genes assigned to this bin (1):
- Soltu.DM.04G025270

MapMan bin: 26 > 10 > 2 > 7
Identifier: 26.10.2.7
Parent bin: 26 > 10 > 2
